One subsystem of EMBL GEMs Clostridium cellulosi, a genome-scale metabolic model of Clostridium cellulosi: 22 reactions and 29 genes.
The model file names no subsystems; reactions are grouped by the subsystem or pathway that their identifiers have in BiGG, VMH, KEGG or MetaCyc, so a group may be only a fragment of its pathway.

- D-Erythrose 4-phosphate + H2O + Phosphoenolpyruvate => 2-Dehydro-3-deoxy-D-arabino-heptonate 7-phosphate + Phosphate in the cytosol. 3-deoxy-D-arabino-heptulosonate 7-phosphate synthetase (EC 2.5.1.54), encoded by WP_045085787.1.
- 2-Dehydro-3-deoxy-D-arabino-heptonate 7-phosphate => 3-Dehydroquinate + Phosphate in the cytosol. 3-dehydroquinate synthase (EC 4.2.3.4), encoded by WP_034842564.1.
- 3-Dehydroquinate => 3-Dehydroshikimate + H2O in the cytosol. 3-dehydroquinate dehydratase, irreversible (EC 4.2.1.10), encoded by WP_034840575.1 or WP_045085553.1.
- 3-Dehydroshikimate + H+ + NADPH <=> NADP+ + Shikimate in the cytosol. Shikimate dehydrogenase (EC 1.1.1.282), encoded by WP_045085690.1.
- ATP + Shikimate => ADP + H+ + Shikimate 5-phosphate in the cytosol. Shikimate kinase (EC 2.7.1.71), encoded by WP_045085689.1.
- Phosphoenolpyruvate + Shikimate 5-phosphate <=> 5-O-(1-Carboxyvinyl)-3-phosphoshikimate + Phosphate in the cytosol. 3-phosphoshikimate 1-carboxyvinyltransferase (EC 2.5.1.19), encoded by WP_045085786.1.
- 5-O-(1-Carboxyvinyl)-3-phosphoshikimate => Chorismate + Phosphate in the cytosol. Chorismate synthase (EC 4.2.3.5), encoded by WP_034842570.1.
- Chorismate + L-Glutamine => Anthranilate + L-Glutamate + H+ + Pyruvate in the cytosol. Anthranilate synthase (EC 4.1.3.27), encoded by WP_034839601.1 or (WP_034839601.1 and WP_045086021.1).
- Anthranilate + 5-Phospho-alpha-D-ribose 1-diphosphate => Diphosphate + N-(5-Phospho-D-ribosyl)anthranilate in the cytosol. Anthranilate phosphoribosyltransferase (EC 2.4.2.18), encoded by WP_034839598.1 or WP_034839601.1.
- N-(5-Phospho-D-ribosyl)anthranilate => 1-(2-Carboxyphenylamino)-1-deoxy-D-ribulose 5-phosphate in the cytosol. Phosphoribosylanthranilate isomerase (irreversible) (EC 5.3.1.24), encoded by WP_084228788.1.
- 1-(2-Carboxyphenylamino)-1-deoxy-D-ribulose 5-phosphate + H+ => C'-(3-Indolyl)-glycerol 3-phosphate + CO2 + H2O in the cytosol. Indole-3-glycerol-phosphate synthase (EC 4.1.1.48), encoded by WP_045085677.1.
- C'-(3-Indolyl)-glycerol 3-phosphate + L-Serine => Glyceraldehyde 3-phosphate + H2O + L-Tryptophan in the cytosol. Tryptophan synthase (indoleglycerol phosphate) (EC 4.2.1.20), encoded by WP_084228704.1 or (WP_034839591.1 and WP_045085676.1).
- C'-(3-Indolyl)-glycerol 3-phosphate => Glyceraldehyde 3-phosphate + Indole in the cytosol. Tryptophan synthase (indoleglycerol phosphate) (EC 4.2.1.20), encoded by WP_045085676.1 or WP_084228704.1.
- Indole + L-Serine => H2O + L-Tryptophan in the cytosol. Tryptophan synthase (indole) (EC 4.2.1.20), encoded by WP_034839591.1.
- 2-Oxoglutarate + L-Phenylalanine <=> L-Glutamate + Phenylpyruvate in the cytosol. Phenylalanine transaminase (EC 2.6.1.9), encoded by WP_034837233.1 or WP_034840930.1 or WP_034843936.1 or WP_045086002.1.
- 2-Oxoglutarate + L-Tyrosine <=> 3-(4-Hydroxyphenyl)pyruvate + L-Glutamate in the cytosol. Tyrosine transaminase (EC 2.6.1.1, 2.6.1.5, 2.6.1.57), encoded by WP_034837233.1 or WP_034840930.1 or WP_045086002.1.
- 3-(4-Hydroxyphenyl)pyruvate + CoA + Ferredoxin (oxidized form 4:2) <=> CO2 + H+ + 4 Hydroxyphenylacetyl CoA C29H42N7O18P3S + Ferredoxin (reduced form 4:2) in the cytosol. Indolepyruvate ferredoxin oxidoreductase (hydroxyphenylpyvurate), encoded by (WP_034838814.1 and WP_045085328.1) or (WP_034838801.1 and WP_034838804.1 and WP_034838806.1 and WP_034838809.1).
- CoA + Phenylpyruvate + Ferredoxin (oxidized form 4:2) <=> CO2 + H+ + Phenylacetyl-CoA + Ferredoxin (reduced form 4:2) in the cytosol. Indolepyruvate ferredoxin oxidoreductase (phenylpyvurate), encoded by (WP_034838814.1 and WP_045085328.1) or (WP_034838801.1 and WP_034838804.1 and WP_034838806.1 and WP_034838809.1).
- CoA + Indolepyruvate + Ferredoxin (oxidized form 4:2) <=> CO2 + H+ + Ferredoxin (reduced form 4:2) + S-2-(indol-3-yl)acetyl-CoA in the cytosol. Indolepyruvate ferredoxin oxidoreductase, encoded by (WP_034838814.1 and WP_045085328.1) or (WP_034838801.1 and WP_034838804.1 and WP_034838806.1 and WP_034838809.1).
- Chorismate => Prephenate in the cytosol. Chorismate mutase (EC 5.4.99.5), encoded by WP_034841096.1 or WP_034842573.1 or WP_045085787.1.
- NAD+ + Prephenate => 3-(4-Hydroxyphenyl)pyruvate + CO2 + NADH in the cytosol. Prephenate dehydrogenase (EC 1.3.1.12), encoded by WP_051492566.1.
- H+ + Prephenate => CO2 + H2O + Phenylpyruvate in the cytosol. Prephenate dehydratase (EC 4.2.1.91), encoded by WP_034842573.1.

Genes: WP_034839598.1, WP_034839601.1, WP_045086021.1, WP_034841096.1, WP_034842573.1, WP_045085787.1, WP_034842570.1, WP_034842564.1, WP_034840575.1, WP_045085553.1, WP_045085677.1, WP_034838814.1, WP_045085328.1, WP_034838801.1, WP_034838804.1, WP_034838806.1, WP_034838809.1, WP_034837233.1, WP_034840930.1, WP_034843936.1, WP_045086002.1, WP_051492566.1, WP_084228788.1, WP_045085786.1, WP_045085690.1, WP_045085689.1, WP_084228704.1, WP_034839591.1, WP_045085676.1

Subsystem: Tyrosine, Tryptophan, and Phenylalanine Metabolism